Pyruvate fermentation to lactate in Salipaludibacillus neizhouensis

Class: Fermentation. Proteins placed by automatic annotation (unreviewed entries).

Sub-pathway: (S)-lactate from pyruvate
Step 1 of 1: L-lactate dehydrogenase (EC 1.1.1.27). Genes: ldh (CR203_01365, A0A3A9KVT9)
  (S)-lactate + NAD(+) = pyruvate + NADH + H(+) [RHEA:23444]
